Organism: Mus musculus (translated from human by orthology)
Evidence: text mining, prediction, high-throughput screens or automatic expansion of pathway diagrams; not curated as such by hand

Text-mined or predicted regulation:
Gli2 (Transcription activator GLI2) induces transcription of [this gene product] [GEREDB; PMID 17035233]
Transcription factors without a cited paper, each regulates transcription of [this gene product]: Foxa1 [PAZAR, DoRothEA confidence D]

Target: Frzb
Identifier: P97401
Protein name: Secreted frizzled-related protein 3